L-tryptophan biosynthesis in Candidatus Nitrososphaera gargensis Ga9.2

Class: Amino-acid biosynthesis. Proteins placed by automatic annotation (unreviewed entries).

Sub-pathway: L-tryptophan from chorismate
Step 1 of 5: anthranilate synthase (EC 4.1.3.27). Genes: trpE (Ngar_c17630, K0IBR4)
  chorismate + L-glutamine = anthranilate + pyruvate + L-glutamate + H(+) [RHEA:21732]
Step 2 of 5: anthranilate phosphoribosyltransferase (EC 2.4.2.18). Genes: trpD (Ngar_c16700, K0II35)
  N-(5-phospho-beta-D-ribosyl)anthranilate + diphosphate = 5-phospho-alpha-D-ribose 1-diphosphate + anthranilate [RHEA:11768]
Step 4 of 5: indole-3-glycerol-phosphate synthase (EC 4.1.1.48). Genes: trpC (Ngar_c16620, K0IFK7)
  1-(2-carboxyphenylamino)-1-deoxy-D-ribulose 5-phosphate + H(+) = (1S,2R)-1-C-(indol-3-yl)glycerol 3-phosphate + CO2 + H2O [RHEA:23476]
Step 5 of 5: tryptophan synthase (EC 4.2.1.20). Genes: trpB (Ngar_c16630, K0IBB0), trpA (Ngar_c16640, K0IJZ2)
  (1S,2R)-1-C-(indol-3-yl)glycerol 3-phosphate + L-serine = D-glyceraldehyde 3-phosphate + L-tryptophan + H2O [RHEA:10532]
